Organism: Beta vulgaris subsp. vulgaris
Source: MapMan bin assignment (MapMan store resource 534)

Genes assigned to this bin (1):
- bv9_224420_kzhp

MapMan bin: Cellular respiration > oxidative phosphorylation > ATP synthase complex > membrane MF0 subcomplex > subunit e
Identifier: 2.4.6.1.5
Parent bin: Cellular respiration > oxidative phosphorylation > ATP synthase complex > membrane MF0 subcomplex
